Pentose and glucuronate interconversion in Jannaschia pohangensis

Class: Carbohydrate metabolism. Proteins placed by automatic annotation (unreviewed entries).

Member: glucuronate isomerase (EC 5.3.1.12). Genes: SAMN04488095_2841 (A0A1I3RCK6)
  D-glucuronate = D-fructuronate [RHEA:13049]
Member: mannonate dehydratase (EC 4.2.1.8). Genes: uxuA (SAMN04488095_2842, A0A1I3R8L2)
  D-mannonate = 2-dehydro-3-deoxy-D-gluconate + H2O [RHEA:20097]
